One subsystem of EMBL GEMs Alloscardovia criceti DSM 17774, a genome-scale metabolic model of Alloscardovia criceti DSM 17774: 79 reactions and 62 genes.
The model file names no subsystems; reactions are grouped by the subsystem or pathway that their identifiers have in BiGG, VMH, KEGG or MetaCyc, so a group may be only a fragment of its pathway.

reaction | equation | compartment | EC | gene rule | PMID
2 Phosphoglycolate transport inout via proton symport | H+ [extracellular space] + 2-Phosphoglycolate [extracellular space] <-> 2-Phosphoglycolate [cytosol] + H+ [cytosol] | several | - | - | -
L arabinitol transport via passive diffusion | L Arabinitol [extracellular space] <-> L Arabinitol [cytosol] | several | - | - | -
4 aminobenzoate extracellular to cytosol | 4-Aminobenzoate [extracellular space] <-> 4-Aminobenzoate [cytosol] | several | - | - | -
Adenosine transport in via proton symport | Adenosine [extracellular space] + H+ [extracellular space] -> Adenosine [cytosol] + H+ [cytosol] | several | - | WP_018142550.1 | -
Agmatine/putrescine antiporter (periplasm) | Putrescine [cytosol] + Agmatine [periplasm] <-> Agmatine [cytosol] + Putrescine [periplasm] | several | - | WP_018142988.1 or WP_018143688.1 | -
L-arabinose transport via ABC system | ATP [cytosol] + H2O [cytosol] + L-Arabinose [extracellular space] -> ADP [cytosol] + L-Arabinose [cytosol] + H+ [cytosol] + Phosphate [cytosol] | several | 3.6.3.17 | WP_018142748.1 and WP_018143288.1 and WP_018143524.1 | -
L-arabinose transport via proton symport | L-Arabinose [extracellular space] + H+ [extracellular space] <-> L-Arabinose [cytosol] + H+ [cytosol] | several | - | WP_018143730.1 | -
L asparagine reversible transport via proton symport | L-Asparagine [extracellular space] + H+ [extracellular space] <-> L-Asparagine [cytosol] + H+ [cytosol] | several | - | WP_083907374.1 | -
Calcium efflux  via ABC system | ATP [cytosol] + Calcium [cytosol] + H2O [cytosol] -> ADP [cytosol] + H+ [cytosol] + Phosphate [cytosol] + Calcium [extracellular space] | several | 3.6.3, 3.6.3.8 | WP_018142908.1 | -
Cadmium transport out via ABC system | ATP [cytosol] + Cadmium [cytosol] + H2O [cytosol] -> ADP [cytosol] + H+ [cytosol] + Phosphate [cytosol] + Cadmium [extracellular space] | several | 3.6.3.46 | WP_018142762.1 | -
Cadminum transport out via antiport | Cadmium [cytosol] + H+ [extracellular space] + Potassium [extracellular space] -> H+ [cytosol] + Potassium [cytosol] + Cadmium [extracellular space] | several | - | WP_018142476.1 | -
Oligo-cellulose (6) transport via ABC system | ATP [cytosol] + H2O [cytosol] + Cellulose (n=6 repeating units) [extracellular space] -> ADP [cytosol] + H+ [cytosol] + Phosphate [cytosol] + Cellulose (n=6 repeating units) [cytosol] | several | - | - | -
Choline transport via ABC system | ATP [cytosol] + H2O [cytosol] + Choline [extracellular space] -> ADP [cytosol] + Choline [cytosol] + H+ [cytosol] + Phosphate [cytosol] | several | - | WP_018143591.1 and WP_018143592.1 | -
Choline sulfate transport in via ABC system | ATP [cytosol] + H2O [cytosol] + Choline sulfate [extracellular space] -> ADP [cytosol] + H+ [cytosol] + Phosphate [cytosol] + Choline sulfate [cytosol] | several | - | - | -
Citrate transport in via Co complex | Citrate [extracellular space] + Co2+ [extracellular space] + H+ [extracellular space] -> Citrate [cytosol] + Co2+ [cytosol] + H+ [cytosol] | several | - | - | -
COAt | CoA [extracellular space] <-> CoA [cytosol] | several | - | - | -
L-carnitine transport via ABC system | ATP [cytosol] + H2O [cytosol] + L-Carnitine [extracellular space] -> ADP [cytosol] + L-Carnitine [cytosol] + H+ [cytosol] + Phosphate [cytosol] | several | - | WP_018143591.1 and WP_018143592.1 | -
Cytosine transport in via proton symport | Cytosine [extracellular space] + H+ [extracellular space] -> Cytosine [cytosol] + H+ [cytosol] | several | - | WP_018142550.1 | -
Diacetyl transport out via proton antiport | H+ [extracellular space] + Diacetyl [cytosol] -> H+ [cytosol] + Diacetyl [extracellular space] | several | - | - | -
D-alanine transport via proton symport | D-Alanine [extracellular space] + H+ [extracellular space] <-> D-Alanine [cytosol] + H+ [cytosol] | several | - | WP_018142979.1 | -
Dextrin transport in via proton symport | H+ [extracellular space] + Dextrin [extracellular space] -> H+ [cytosol] + Dextrin [cytosol] | several | - | - | -
Dipeptide transport via ABC system  cgly | ATP [cytosol] + H2O [cytosol] + Cys-Gly [extracellular space] -> ADP [cytosol] + Cys-Gly [cytosol] + H+ [cytosol] + Phosphate [cytosol] | several | - | WP_018142899.1 and WP_018143810.1 and WP_018143811.1 and WP_026181976.1 | -
D-serine transport via proton symport | H+ [extracellular space] + D-Serine [extracellular space] <-> H+ [cytosol] + D-Serine [cytosol] | several | - | WP_018142979.1 | -
Iron (II) transport via ABC system | ATP [cytosol] + H2O [cytosol] + Fe2+ [extracellular space] -> ADP [cytosol] + Fe2+ [cytosol] + H+ [cytosol] + Phosphate [cytosol] | several | - | WP_018143361.1 | -
D-fructose transport in via proton symport (periplasm) | D-Fructose [periplasm] + H+ [periplasm] -> D-Fructose [cytosol] + H+ [cytosol] | several | - | WP_018143117.1 | -
D galactose transport in via proton symport | D-Galactose [extracellular space] + H+ [extracellular space] -> D-Galactose [cytosol] + H+ [cytosol] | several | - | WP_018142783.1 | -
D-glucose transport via ABC system | ATP [cytosol] + H2O [cytosol] + D-Glucose [extracellular space] -> ADP [cytosol] + D-Glucose [cytosol] + H+ [cytosol] + Phosphate [cytosol] | several | 3.6.3.17 | WP_018142891.1 and WP_018143525.1 and WP_083907365.1 | -
L-glutamine transport via ABC system | ATP [cytosol] + H2O [cytosol] + L-Glutamine [extracellular space] -> ADP [cytosol] + L-Glutamine [cytosol] + H+ [cytosol] + Phosphate [cytosol] | several | 3.6.3.21 | (WP_018143109.1 and WP_018143168.1 and WP_018143832.1) or (WP_018143169.1 and WP_018143832.1 and WP_018143834.1 and WP_083907428.1) | -
L-glutamate transport via ABC system | ATP [cytosol] + H2O [cytosol] + L-Glutamate [extracellular space] -> ADP [cytosol] + L-Glutamate [cytosol] + H+ [cytosol] + Phosphate [cytosol] | several | 3.6.3.21 | WP_018143110.1 and WP_018143168.1 | -
Glucan transport via ATP transporter | ATP [cytosol] + H2O [cytosol] + Beta-1,3/1,4-glucan (Barley, n=6, Glc beta1->3,4 Glc) [extracellular space] -> ADP [cytosol] + H+ [cytosol] + Phosphate [cytosol] + Beta-1,3/1,4-glucan (Barley, n=6, Glc beta1->3,4 Glc) [cytosol] | several | - | - | -
Glucan transport via ATP transporter | ATP [cytosol] + H2O [cytosol] + Beta-1,3/1,4-glucan (Barley, n=4, Glc beta1->3,4 Glc) [extracellular space] -> ADP [cytosol] + H+ [cytosol] + Phosphate [cytosol] + Beta-1,3/1,4-glucan (Barley, n=4, Glc beta1->3,4 Glc) [cytosol] | several | - | - | -
Glycine betaine transport via ABC system | ATP [cytosol] + H2O [cytosol] + Glycine betaine [extracellular space] -> ADP [cytosol] + Glycine betaine [cytosol] + H+ [cytosol] + Phosphate [cytosol] | several | - | WP_018143591.1 and WP_018143592.1 | -
Glycine betaine transport via proton symport, reversible | Glycine betaine [extracellular space] + H+ [extracellular space] <-> Glycine betaine [cytosol] + H+ [cytosol] | several | - | - | -
Sn-Glycerol 3-phosphate transport via ABC system | ATP [cytosol] + H2O [cytosol] + Glycerol 3-phosphate [extracellular space] -> ADP [cytosol] + Glycerol 3-phosphate [cytosol] + H+ [cytosol] + Phosphate [cytosol] | several | 3.6.3.20 | WP_018142508.1 and WP_018142891.1 and WP_026181803.1 and WP_083907365.1 | -
Hexadecanoate transport via proton symport | H+ [periplasm] + Hexadecanoate (n-C16:0) [periplasm] -> H+ [cytosol] + Hexadecanoate (n-C16:0) [cytosol] | several | - | WP_018143232.1 | -
L histidine reversible transport via proton symport | H+ [extracellular space] + L-Histidine [extracellular space] <-> H+ [cytosol] + L-Histidine [cytosol] | several | - | WP_018142988.1 or WP_018142995.1 | -
Ydroxyphenylacetate transport in via proton symporter | H+ [extracellular space] + 4-Hydroxyphenylacetate [extracellular space] <-> H+ [cytosol] + 4-Hydroxyphenylacetate [cytosol] | several | - | - | -
L isoleucine reversible transport via proton symport | H+ [extracellular space] + L-Isoleucine [extracellular space] <-> H+ [cytosol] + L-Isoleucine [cytosol] | several | - | WP_018143587.1 or (WP_018143266.1 and WP_026181890.1) | -
Inosine transport in via proton symport | H+ [extracellular space] + Inosine [extracellular space] -> H+ [cytosol] + Inosine [cytosol] | several | - | WP_018142550.1 | -
Potassium transport via uniport (facilitated diffusion) | Potassium [extracellular space] -> Potassium [cytosol] | several | - | WP_083907363.1 | -
L leucine reversible transport via proton symport | H+ [extracellular space] + L-Leucine [extracellular space] <-> H+ [cytosol] + L-Leucine [cytosol] | several | - | WP_018143587.1 or (WP_018143266.1 and WP_026181890.1) | -
Laminoribiose transport via ABC-transporter | ATP [cytosol] + H2O [cytosol] + Laminaribiose [extracellular space] -> ADP [cytosol] + H+ [cytosol] + Phosphate [cytosol] + Laminaribiose [cytosol] | several | - | - | -
Maltose transport via ABC system | ATP [cytosol] + H2O [cytosol] + Maltose [extracellular space] -> ADP [cytosol] + H+ [cytosol] + Maltose [cytosol] + Phosphate [cytosol] | several | 3.6.3.19 | WP_018142891.1 and WP_018143525.1 and WP_083907365.1 | -
MALTHPabc | ATP [cytosol] + H2O [cytosol] + Maltoheptaose [extracellular space] -> ADP [cytosol] + H+ [cytosol] + Maltoheptaose [cytosol] + Phosphate [cytosol] | several | - | WP_018142891.1 and WP_018143525.1 and WP_083907365.1 | -
MAN1P transport inout via proton symport | H+ [extracellular space] + D-Mannose 1-phosphate [extracellular space] <-> H+ [cytosol] + D-Mannose 1-phosphate [cytosol] | several | - | - | -
Mannotetraose transport via ABC transporter | ATP [cytosol] + H2O [cytosol] + Mannotetraose [extracellular space] -> ADP [cytosol] + H+ [cytosol] + Phosphate [cytosol] + Mannotetraose [cytosol] | several | - | - | -
L-methionine transport via ABC system | ATP [cytosol] + H2O [cytosol] + L-Methionine [extracellular space] -> ADP [cytosol] + H+ [cytosol] + L-Methionine [cytosol] + Phosphate [cytosol] | several | - | WP_018143196.1 and WP_018143197.1 and WP_018143198.1 | -
Magnesium transport via ABC system | ATP [cytosol] + H2O [cytosol] + Magnesium [extracellular space] -> ADP [cytosol] + H+ [cytosol] + Magnesium [cytosol] + Phosphate [cytosol] | several | 3.6.3.2 | WP_018143500.1 or WP_018143594.1 | -
Manganese transport in via proton symport | H+ [extracellular space] + Mn2+ [extracellular space] -> H+ [cytosol] + Mn2+ [cytosol] | several | - | WP_018143786.1 | -
Methanesulfonate transport via ABC system | ATP [cytosol] + H2O [cytosol] + Methanesulfonate [extracellular space] -> ADP [cytosol] + H+ [cytosol] + Methanesulfonate [cytosol] + Phosphate [cytosol] | several | - | - | -
Sodium proton antiporter (H:NA is 2) | Sodium [cytosol] + 2 H+ [extracellular space] -> 2 H+ [cytosol] + Sodium [extracellular space] | several | - | WP_018143510.1 or WP_018143713.1 | -
O-antigen unit (O5) translocase | H+ [periplasm] + Undecaprenyl diphosphate galactose-rhamnose-mannose-abequose-acetyl [cytosol] -> H+ [cytosol] + Undecaprenyl diphosphate galactose-rhamnose-mannose-abequose-acetyl [periplasm] | several | - | - | -
O-antigen unit (O5) translocase | Undecaprenyl diphosphate galactose-rhamnose-mannose-abequose-acetyl [periplasm] -> Undecaprenyl diphosphate galactose-rhamnose-mannose-abequose-acetyl [extracellular space] | several | - | - | -
Octadecanoate transport via proton symport | H+ [periplasm] + Octadecanoate (n-C18:0) [periplasm] -> H+ [cytosol] + Octadecanoate (n-C18:0) [cytosol] | several | - | - | -
L phenylalanine reversible transport via proton symport | H+ [extracellular space] + L-Phenylalanine [extracellular space] <-> H+ [cytosol] + L-Phenylalanine [cytosol] | several | - | WP_018142988.1 | -
Phosphate transport via ABC system | ATP [cytosol] + H2O [cytosol] + Phosphate [extracellular space] -> ADP [cytosol] + H+ [cytosol] + 2 Phosphate [cytosol] | several | 3.6.3.27 | WP_018142920.1 or WP_018143349.1 or (WP_018142917.1 and WP_018142918.1 and WP_018142919.1 and WP_018142920.1) | -
Phosphate transport in/out via three Na+ symporter | 3 Sodium [extracellular space] + Phosphate [extracellular space] -> 3 Sodium [cytosol] + Phosphate [cytosol] | several | - | - | -
L-proline transport via ABC system | ATP [cytosol] + H2O [cytosol] + L-Proline [extracellular space] -> ADP [cytosol] + H+ [cytosol] + Phosphate [cytosol] + L-Proline [cytosol] | several | - | WP_018143591.1 and WP_018143592.1 | -
Raffinose transport in via proton symport | H+ [extracellular space] + Raffinose [extracellular space] -> H+ [cytosol] + Raffinose [cytosol] | several | - | - | -
D-ribose transport via ABC system | ATP [cytosol] + H2O [cytosol] + D-Ribose [extracellular space] -> ADP [cytosol] + H+ [cytosol] + Phosphate [cytosol] + D-Ribose [cytosol] | several | 3.6.3.17 | WP_018142891.1 and WP_018143525.1 and WP_083907365.1 | -
Riboflavin transport in via proton symport | H+ [extracellular space] + Riboflavin [extracellular space] -> H+ [cytosol] + Riboflavin [cytosol] | several | - | WP_018143055.1 | -
L serine reversible transport via proton symport | H+ [extracellular space] + L-Serine [extracellular space] <-> H+ [cytosol] + L-Serine [cytosol] | several | - | WP_018142979.1 | -
SKMt2 | H+ [extracellular space] + Shikimate [extracellular space] <-> H+ [cytosol] + Shikimate [cytosol] | several | - | WP_018142624.1 | -
L threonine reversible transport via proton symport | H+ [extracellular space] + L-Threonine [extracellular space] <-> H+ [cytosol] + L-Threonine [cytosol] | several | - | WP_018142808.1 | -
Trehalose  transport via ABC system | ATP [cytosol] + H2O [cytosol] + Trehalose [extracellular space] -> ADP [cytosol] + H+ [cytosol] + Phosphate [cytosol] + Trehalose [cytosol] | several | - | WP_018142891.1 and WP_018143525.1 and WP_083907365.1 | -
L tryptophan reversible transport via proton symport | H+ [extracellular space] + L-Tryptophan [extracellular space] <-> H+ [cytosol] + L-Tryptophan [cytosol] | several | - | WP_018142988.1 | -
Tetradecanoate transport via proton symport | H+ [periplasm] + Tetradecanoate (n-C14:0) [periplasm] -> H+ [cytosol] + Tetradecanoate (n-C14:0) [cytosol] | several | - | - | -
L tyrosine reversible transport via proton symport | H+ [extracellular space] + L-Tyrosine [extracellular space] <-> H+ [cytosol] + L-Tyrosine [cytosol] | several | - | WP_018142988.1 | -
Uracil transport in via proton symport | H+ [extracellular space] + Uracil [extracellular space] -> H+ [cytosol] + Uracil [cytosol] | several | - | WP_018143749.1 | -
L valine reversible transport via proton symport | H+ [extracellular space] + L-Valine [extracellular space] <-> H+ [cytosol] + L-Valine [cytosol] | several | - | WP_018143587.1 or (WP_018143266.1 and WP_026181890.1) | -
Xanthine transport in via proton symport | H+ [extracellular space] + Xanthine [extracellular space] -> H+ [cytosol] + Xanthine [cytosol] | several | - | WP_018143772.1 | -
Xylotriose ABC transport | ATP [cytosol] + H2O [cytosol] + Xylotriose [extracellular space] -> ADP [cytosol] + H+ [cytosol] + Phosphate [cytosol] + Xylotriose [cytosol] | several | - | - | -
D-xylose transport via ABC system | ATP [cytosol] + H2O [cytosol] + D-Xylose [extracellular space] -> ADP [cytosol] + H+ [cytosol] + Phosphate [cytosol] + D-Xylose [cytosol] | several | - | (WP_018142858.1 and WP_018142859.1 and WP_026181883.1) or (WP_018142891.1 and WP_018143525.1 and WP_083907365.1) | -
Xylobiose ABC transport | ATP [cytosol] + H2O [cytosol] + Xylobiose [extracellular space] -> ADP [cytosol] + H+ [cytosol] + Phosphate [cytosol] + Xylobiose [cytosol] | several | - | - | -
D-xylose transport in via proton symport | H+ [extracellular space] + D-Xylose [extracellular space] -> H+ [cytosol] + D-Xylose [cytosol] | several | - | WP_018143117.1 | -
Citrate transport in via Zn complex | Citrate [extracellular space] + H+ [extracellular space] + Zinc [extracellular space] -> Citrate [cytosol] + H+ [cytosol] + Zinc [cytosol] | several | - | - | -
Zinc transport out via antiport | Zinc [cytosol] + H+ [extracellular space] + Potassium [extracellular space] -> H+ [cytosol] + Potassium [cytosol] + Zinc [extracellular space] | several | - | WP_018142476.1 | -
Copper transport via ABC system | ATP [cytosol] + H2O [cytosol] + Cu2+ [extracellular space] -> ADP [cytosol] + Cu2+ [cytosol] + H+ [cytosol] + Phosphate [cytosol] | several | 3.6.3.4 | - | -
Copper export via ATPase | ATP [cytosol] + Cu2+ [cytosol] + H2O [cytosol] -> ADP [cytosol] + H+ [cytosol] + Phosphate [cytosol] + Cu2+ [extracellular space] | several | 3.6.3.4 | WP_018142497.1 or WP_018142762.1 or WP_033377136.1 | -

Genes: WP_018142550.1, WP_018142988.1, WP_018143688.1, WP_018142748.1, WP_018143288.1, WP_018143524.1, WP_018143730.1, WP_083907374.1, WP_018142908.1, WP_018142762.1, WP_018142476.1, WP_018143591.1, WP_018143592.1, WP_018142497.1, WP_033377136.1, WP_018142979.1, WP_018142899.1, WP_018143810.1, WP_018143811.1, WP_026181976.1, WP_018143361.1, WP_018143117.1, WP_018142783.1, WP_018142891.1, WP_018143525.1, WP_083907365.1, WP_018143109.1, WP_018143168.1, WP_018143832.1, WP_018143169.1, WP_018143834.1, WP_083907428.1, WP_018143110.1, WP_018142508.1, WP_026181803.1, WP_018143232.1, WP_018142995.1, WP_018143587.1, WP_018143266.1, WP_026181890.1, WP_083907363.1, WP_018143196.1, WP_018143197.1, WP_018143198.1, WP_018143500.1, WP_018143594.1, WP_018143786.1, WP_018143510.1, WP_018143713.1, WP_018142920.1, WP_018143349.1, WP_018142917.1, WP_018142918.1, WP_018142919.1, WP_018143055.1, WP_018142624.1, WP_018142808.1, WP_018143749.1, WP_018143772.1, WP_018142858.1, WP_018142859.1, WP_026181883.1

Subsystem: Transport